Organism: Zasmidium cellare ATCC 36951. Proteins placed by automatic annotation (unreviewed entries).

Sub-pathway: D-glucuronate from myo-inositol
Step 1 of 1: inositol oxygenase (EC 1.13.99.1). Genes: M409DRAFT_49567 (A0A6A6D136)
  myo-inositol + O2 = D-glucuronate + H2O + H(+) [RHEA:23696]

Pathway: myo-inositol degradation into D-glucuronate (polyol metabolism) in Zasmidium cellare ATCC 36951.
